XMP biosynthesis via de novo pathway in Actinacidiphila reveromycinica

Class: Purine metabolism. Proteins placed by automatic annotation (unreviewed entries).

Sub-pathway: XMP from IMP
Step 1 of 1: IMP dehydrogenase (EC 1.1.1.205). Genes: guaB (RVR_6290, A0A7U3USM7)
  IMP + NAD(+) + H2O = XMP + NADH + H(+) [RHEA:11708]
